L-valine biosynthesis in Trematosphaeria pertusa

Class: Amino-acid biosynthesis. Proteins placed by automatic annotation (unreviewed entries).

Sub-pathway: L-valine from pyruvate
Step 1 of 4: acetolactate synthase (EC 2.2.1.6). Genes: BU26DRAFT_435706 (A0A6A6I1Z9)
  2 pyruvate + H(+) = (2S)-2-acetolactate + CO2 [RHEA:25249]
Step 2 of 4: ketol-acid reductoisomerase (NADP(+)) (EC 1.1.1.86); ketol-acid reductoisomerase [NAD(P)(+)] (EC 1.1.1.383). Genes: BU26DRAFT_492783 (A0A6A6I0V2)
  (2R)-2,3-dihydroxy-3-methylbutanoate + NADP(+) = (2S)-2-acetolactate + NADPH + H(+) [RHEA:22068]
  (2R,3R)-2,3-dihydroxy-3-methylpentanoate + NADP(+) = (S)-2-ethyl-2-hydroxy-3-oxobutanoate + NADPH + H(+) [RHEA:13493]
Step 3 of 4: dihydroxy-acid dehydratase (EC 4.2.1.9). Genes: BU26DRAFT_597482 (A0A6A6IAC6), BU26DRAFT_486178 (A0A6A6IG26)
  (2R)-2,3-dihydroxy-3-methylbutanoate = 3-methyl-2-oxobutanoate + H2O [RHEA:24809]
  (2R,3R)-2,3-dihydroxy-3-methylpentanoate = (S)-3-methyl-2-oxopentanoate + H2O [RHEA:27694]

Not placed at a step:
Other members. Genes: BU26DRAFT_513160 (A0A6A6J297)
